One subsystem of Gut microbiome atlas model msp_0813, a genome-scale metabolic model of unclassified Muribaculaceae (metagenomic species pangenome msp_0813): 22 reactions.
The model file names no subsystems; reactions are grouped by the subsystem or pathway that their identifiers have in BiGG, VMH, KEGG or MetaCyc, so a group may be only a fragment of its pathway.

reaction | equation | compartment | EC | gene rule | PMID
UDPglucose 4-epimerase | UDP-glucose ⇌ UDP-galactose | cytosol | 5.1.3.2 | - | -
UDP-D-galactopyranose furanomutase | UDP-galactose ⇌ UDP-D-galacto-1,4-furanose | cytosol | 5.4.99.9 | - | -
Galactosylglycerol galactohydrolase | H2O + Galactosylglycerol → Glycerol + Galactose | cytosol | 3.2.1.22 | - | -
ATP:D-galactose 1-phosphotransferase | ATP + Galactose → ADP + D-Galactose 1-phosphate | cytosol | 2.7.1.6 | - | -
D-Galactose:NAD+ 1-oxidoreductase | NADH + H+ + Galactose ⇌ NAD + Dulcose | cytosol | 1.1.1.21 | - | -
D-Galactose:NADP+ 1-oxidoreductase | NADPH + H+ + Galactose ⇌ NADP + Dulcose | cytosol | 1.1.1.21 | - | -
1-alpha-D-Galactosyl-myo-inositol galactohydrolase | H2O + Galactinol → Galactose + L-Inositol | cytosol | 3.2.1.22 | - | -
Epimelibiose galactohydrolase | H2O + Epimelibiose → Galactose + D-Mannose | cytosol | 3.2.1.22 | - | -
Melibiitol galactohydrolase | H2O + Melibiitol → Galactose + Sorbitol | cytosol | 3.2.1.22 | - | -
ATP:D-tagatose-6-phosphate 1-phosphotransferase | ATP + D-Tagatose 6-phosphate → ADP + D-Tagatose 1,6-biphosphate | cytosol | 2.7.1.11, 2.7.1.144, 2.7.1.145, 2.7.1.56 | - | -
ITP:D-Tagatose 6-phosphate 1-phosphotransferase | ITP + D-Tagatose 6-phosphate ⇌ IDP + D-Tagatose 1,6-biphosphate | cytosol | 2.7.1.11 | - | -
CTP:D-Tagatose 6-phosphate 1-phosphotransferase | CTP + D-Tagatose 6-phosphate → CDP + D-Tagatose 1,6-biphosphate | cytosol | 2.7.1.11 | - | -
UTP:D-Tagatose 6-phosphate 1-phosphotransferase | UTP + D-Tagatose 6-phosphate → UDP + D-Tagatose 1,6-biphosphate | cytosol | 2.7.1.11 | - | -
a-galactosidase (stachyose) | H2O + Stachyose → Galactose + Melitose | cytosol | 3.2.1.22 | - | -
Raffinose galactohydrolase | H2O + Melitose → Sucrose + Galactose | cytosol | 3.2.1.22 | - | -
alpha-D-Glucoside glucohydrolase | H2O + Sucrose → D-Glucose + D-Fructose | cytosol | 3.2.1.20, 3.2.1.26, 3.2.1.48 | - | -
Raffinose fructohydrolase | H2O + Melitose → D-Fructose + Melibiose | cytosol | 3.2.1.26 | - | -
alpha-D-Glucoside glucohydrolase | H2O + Melibiose → D-Glucose + Galactose | cytosol | 3.2.1.20, 3.2.1.22 | - | -
Stachyose fructohydrolase | H2O + Stachyose → D-Fructose + Manninotriose | cytosol | 3.2.1.26 | - | -
rxn03838 | H2O + Manninotriose → Galactose + Melibiose | cytosol | 3.2.1.22 | - | -
Protein-N(pai)-phosphohistidine:N-Acetyl-D-galactosamine | H+ + N-Acetyl-D-chondrosamine + Protein N-pros-phosphohistidine → N-Acetyl-D-galactosamine 6-phosphate + Protein histidine | cytosol | 2.7.1.69 | - | -
Protein-N(pai)-phosphohistidine:D-Galactosamine | H+ + D-Chondrosamine + Protein N-pros-phosphohistidine → D-Galactosamine 6-phosphate + Protein histidine | cytosol | 2.7.1.69 | - | -

Subsystem: Galactose metabolism